TRNA-queuosine biosynthesis in Frateuria terrea

Class: tRNA modification. Proteins placed by automatic annotation (unreviewed entries).

Member: preQ1 synthase (EC 1.7.1.13). Genes: queF (SAMN04487997_2830, A0A1H6XA37)
  7-aminomethyl-7-carbaguanine + 2 NADP(+) = 7-cyano-7-carbaguanine + 2 NADPH + 3 H(+) [RHEA:13409]
Member: tRNA-guanosine(34) preQ1 transglycosylase (EC 2.4.2.29). Genes: tgt (SAMN04487997_3035, A0A1H6Y8A0)
  7-aminomethyl-7-carbaguanine + guanosine(34) in tRNA = 7-aminomethyl-7-carbaguanosine(34) in tRNA + guanine [RHEA:24104]
Member: S-adenosylmethionine:tRNA ribosyltransferase-isomerase (EC 2.4.99.17). Genes: queA (SAMN04487997_3034, A0A1H6XW84)
  7-aminomethyl-7-carbaguanosine(34) in tRNA + S-adenosyl-L-methionine = epoxyqueuosine(34) in tRNA + adenine + L-methionine + 2 H(+) [RHEA:32155]
Member: epoxyqueuosine reductase (EC 1.17.99.6). Genes: queG (SAMN04487997_3181, A0A1H6YID2)
  epoxyqueuosine(34) in tRNA + AH2 = queuosine(34) in tRNA + A + H2O [RHEA:32159]
